RNA biosynthesis > transcriptional regulation > transcriptional repression > transcriptional co-repressor (AFP/NINJA)
Zoysia japonica ssp. nagirizaki, MapMan bin assignment (PLAZA 5.0)

Identifier: 15.5.51.3
Parent bin: RNA biosynthesis > transcriptional regulation > transcriptional repression

Genes assigned to this bin (7):
Zjn_sc00001.1.g04430.1.sm.mk, Zjn_sc00002.1.g10340.1.sm.mkhc, Zjn_sc00010.1.g01820.1.sm.mkhc, Zjn_sc00012.1.g01910.1.cf.mkhc, Zjn_sc00027.1.g02060.1.sm.mkhc, Zjn_sc00044.1.g01150.1.am.mkhc, Zjn_sc00103.1.g00720.1.sm.mkhc
